5-phospho-alpha-D-ribose 1-diphosphate biosynthesis in Sphingomonas gei

Class: Metabolic intermediate biosynthesis. Proteins placed by automatic annotation (unreviewed entries).

Sub-pathway: 5-phospho-alpha-D-ribose 1-diphosphate from D-ribose 5-phosphate (route I)
Step 1 of 1: ribose-phosphate diphosphokinase (EC 2.7.6.1). Genes: prs (E5A73_10435, A0A4S1XEA5)
  D-ribose 5-phosphate + ATP = 5-phospho-alpha-D-ribose 1-diphosphate + AMP + H(+) [RHEA:15609]
